Organism: Marinobacter pelagius. Proteins placed by automatic annotation (unreviewed entries).

Other members. Genes: SAMN04487961_1683 (A0A1I4V215), SAMN04487961_1684 (A0A1I4V249)

Pathway: methylamine degradation (one-carbon metabolism) in Marinobacter pelagius.
